Valine, leucine and isoleucine biosynthesis - Vibrio aquimaris
KEGG pathway vaq00290
Organism: Vibrio aquimaris (Prokaryotes > Bacteria > other Gammaproteobacteria > Vibrio)
The steps and any description are KEGG's general ones. This genome's genes are matched to them by orthology.
Only part of this genome's gene assignments is listed here.
Class: Metabolism > Amino acid metabolism

Valine/isoleucine biosynthesis, pyruvate => valine / 2-oxobutanoate => isoleucine (module M00019, complete in this genome)
(1) Pyruvate => (S)-2-Acetolactate. (S)-2-Acetolactate + CO2 <=> 2 Pyruvate (R00226, EC 2.2.1.6). Catalysed by acetolactate synthase I/II/III large subunit: ilvG (FIV01_00245), ilvI (FIV01_02265); acetolactate synthase I/III small subunit: ilvH (FIV01_02270); acetolactate synthase II small subunit: ilvM (FIV01_00240).
(2) (S)-2-Acetolactate <=> 3-Hydroxy-3-methyl-2-oxobutanoic acid (R05071, EC 1.1.1.86). Catalysed by ketol-acid reductoisomerase: ilvC (FIV01_14250).
(3) 3-Hydroxy-3-methyl-2-oxobutanoic acid <=> (R)-2,3-Dihydroxy-3-methylbutanoate. (R)-2,3-Dihydroxy-3-methylbutanoate + NADP+ <=> 3-Hydroxy-3-methyl-2-oxobutanoic acid + NADPH + H+ (R04440, EC 1.1.1.86). Catalysed by ketol-acid reductoisomerase: ilvC.
* Alternative to steps 2-3: (S)-2-Acetolactate => (R)-2,3-Dihydroxy-3-methylbutanoate. (R)-2,3-Dihydroxy-3-methylbutanoate + NADP+ <=> (S)-2-Acetolactate + NADPH + H+ (R04439, EC 1.1.1.86). Catalysed by ketol-acid reductoisomerase: ilvC.
(4) (R)-2,3-Dihydroxy-3-methylbutanoate => 3-Methyl-2-oxobutanoic acid. (R)-2,3-Dihydroxy-3-methylbutanoate <=> 3-Methyl-2-oxobutanoic acid + H2O (R04441, EC 4.2.1.9). Catalysed by dihydroxy-acid dehydratase: ilvD (FIV01_00230).
(5) 3-Methyl-2-oxobutanoic acid => L-Valine. L-Valine + 2-Oxoglutarate <=> 3-Methyl-2-oxobutanoic acid + L-Glutamate (R01214, EC 2.6.1.42). Catalysed by branched-chain amino acid aminotransferase: ilvE (FIV01_00235).
(6) New starting compound: 2-Oxobutanoate => (S)-2-Aceto-2-hydroxybutanoate. Pyruvate + 2-Oxobutanoate <=> (S)-2-Aceto-2-hydroxybutanoate + CO2 (R08648, EC 2.2.1.6). Catalysed by acetolactate synthase I/II/III large subunit: ilvG, ilvI; acetolactate synthase I/III small subunit: ilvH; acetolactate synthase II small subunit: ilvM.
(7) (S)-2-Aceto-2-hydroxybutanoate <=> (R)-3-Hydroxy-3-methyl-2-oxopentanoate (R05069, EC 1.1.1.86). Catalysed by ketol-acid reductoisomerase: ilvC.
(8) (R)-3-Hydroxy-3-methyl-2-oxopentanoate <=> (R)-2,3-Dihydroxy-3-methylpentanoate. (R)-2,3-Dihydroxy-3-methylpentanoate + NADP+ <=> (R)-3-Hydroxy-3-methyl-2-oxopentanoate + NADPH + H+ (R05068, EC 1.1.1.86). Catalysed by ketol-acid reductoisomerase: ilvC.
(9) (R)-2,3-Dihydroxy-3-methylpentanoate => (S)-3-Methyl-2-oxopentanoic acid. (R)-2,3-Dihydroxy-3-methylpentanoate <=> (S)-3-Methyl-2-oxopentanoic acid + H2O (R05070, EC 4.2.1.9). Catalysed by dihydroxy-acid dehydratase: ilvD.
(10) (S)-3-Methyl-2-oxopentanoic acid => L-Isoleucine. L-Isoleucine + 2-Oxoglutarate <=> (S)-3-Methyl-2-oxopentanoic acid + L-Glutamate (R02199, EC 2.6.1.42). Catalysed by branched-chain amino acid aminotransferase: ilvE.

Leucine biosynthesis, 2-oxoisovalerate => 2-oxoisocaproate (module M00432, complete in this genome)
(1) 3-Methyl-2-oxobutanoic acid + Acetyl-CoA => alpha-Isopropylmalate. alpha-Isopropylmalate + CoA <=> Acetyl-CoA + 3-Methyl-2-oxobutanoic acid + H2O (R01213, EC 2.3.3.13). Catalysed by 2-isopropylmalate synthase: leuA (FIV01_02245).
(2) alpha-Isopropylmalate <=> (2R,3S)-3-Isopropylmalate. alpha-Isopropylmalate <=> 2-Isopropylmaleate + H2O (R03968, EC 4.2.1.33). Catalysed by 3-isopropylmalate/(R)-2-methylmalate dehydratase large subunit: leuC (FIV01_02235); 3-isopropylmalate/(R)-2-methylmalate dehydratase small subunit: leuD1 (FIV01_02230). Then: (2R,3S)-3-Isopropylmalate <=> 2-Isopropylmaleate + H2O (R04001, EC 4.2.1.33). Catalysed by 3-isopropylmalate/(R)-2-methylmalate dehydratase large subunit: leuC; 3-isopropylmalate/(R)-2-methylmalate dehydratase small subunit: leuD1.
(3) (2R,3S)-3-Isopropylmalate => 4-Methyl-2-oxopentanoate. (2R,3S)-3-Isopropylmalate + NAD+ <=> (2S)-2-Isopropyl-3-oxosuccinate + NADH + H+ (R04426, EC 1.1.1.85). Catalysed by 3-isopropylmalate dehydrogenase: leuB (FIV01_02240). Then: 4-Methyl-2-oxopentanoate + CO2 <=> (2S)-2-Isopropyl-3-oxosuccinate (R01652). Non-enzymatic.

Isoleucine biosynthesis, pyruvate => 2-oxobutanoate (module M00535, partly present)
(1) Pyruvate => (R)-2-Methylmalate. Reaction R07399.
(2) (R)-2-Methylmalate => 2-Methylmaleate. (R)-2-Methylmalate <=> 2-Methylmaleate + H2O (R03896, EC 4.2.1.35). Catalysed by 3-isopropylmalate/(R)-2-methylmalate dehydratase large subunit: leuC; 3-isopropylmalate/(R)-2-methylmalate dehydratase small subunit: leuD1.
(3) 2-Methylmaleate => D-erythro-3-Methylmalate. 2-Methylmaleate + H2O <=> D-erythro-3-Methylmalate (R03898, EC 4.2.1.35). Catalysed by 3-isopropylmalate/(R)-2-methylmalate dehydratase large subunit: leuC; 3-isopropylmalate/(R)-2-methylmalate dehydratase small subunit: leuD1.
(4) D-erythro-3-Methylmalate => 2-Oxobutanoate. 2-Oxobutanoate + CO2 + NADH + H+ <=> D-erythro-3-Methylmalate + NAD+ (R00994, EC 1.1.1.85). Catalysed by 3-isopropylmalate dehydrogenase: leuB.

Further reactions
* L-Threonine => 2-Oxobutanoate. L-Threonine <=> 2-Oxobutanoate + Ammonia (R00996, EC 4.3.1.19). Catalysed by threonine dehydratase: ilvA (FIV01_00225).
* 3-Methyl-2-oxobutanoic acid <=> L-Valine. L-Valine + Pyruvate <=> 3-Methyl-2-oxobutanoic acid + L-Alanine (R01215, EC 2.6.1.66). Catalysed by valine--pyruvate aminotransferase: avtA (FIV01_00185); alanine-synthesizing transaminase: alaA (FIV01_09685).
* L-Leucine <=> 4-Methyl-2-oxopentanoate. L-Leucine + 2-Oxoglutarate <=> 4-Methyl-2-oxopentanoate + L-Glutamate (R01090, EC 2.6.1.42). Catalysed by branched-chain amino acid aminotransferase: ilvE.

Modules complete in this genome
* Valine/isoleucine biosynthesis, pyruvate => valine / 2-oxobutanoate => isoleucine (M00019)
* Isoleucine biosynthesis, threonine => 2-oxobutanoate => isoleucine (M00570)
* Leucine biosynthesis, 2-oxoisovalerate => 2-oxoisocaproate (M00432)
